A KEGG organism pathway
Organism: Shewanella oncorhynchi (Prokaryotes > Bacteria > other Gammaproteobacteria > Shewanella)
The steps and any description are KEGG's general ones. This genome's genes are matched to them by orthology.

Reaction sequence 1:
(1) Phosphoenolpyruvate + D-Erythrose 4-phosphate => 2-Dehydro-3-deoxy-D-arabino-heptonate 7-phosphate. Phosphoenolpyruvate + D-Erythrose 4-phosphate + H2O <=> 2-Dehydro-3-deoxy-D-arabino-heptonate 7-phosphate + Orthophosphate (R01826, EC 2.5.1.54). Catalysed by 3-deoxy-7-phosphoheptulonate synthase: RA178_10075, RA178_16080, aroG (RA178_18690).
(2) 2-Dehydro-3-deoxy-D-arabino-heptonate 7-phosphate => 3-Dehydroquinate. 2-Dehydro-3-deoxy-D-arabino-heptonate 7-phosphate <=> 3-Dehydroquinate + Orthophosphate (R03083, EC 4.2.3.4). Catalysed by 3-dehydroquinate synthase: aroB (RA178_20760).
(3) 3-Dehydroquinate <=> 3-Dehydroshikimate. 3-Dehydroquinate <=> 3-Dehydroshikimate + H2O (R03084, EC 4.2.1.10). Catalysed by 3-dehydroquinate dehydratase II: aroQ (RA178_19415).
(4) 3-Dehydroshikimate <=> Shikimate. Shikimate + NADP+ <=> 3-Dehydroshikimate + NADPH + H+ (R02413, EC 1.1.1.25). Catalysed by shikimate dehydrogenase: aroE (RA178_00200).
(5) Shikimate => Shikimate 3-phosphate. ATP + Shikimate <=> ADP + Shikimate 3-phosphate (R02412, EC 2.7.1.71). Catalysed by shikimate kinase: aroK (RA178_20765).
(6) Shikimate 3-phosphate <=> 5-O-(1-Carboxyvinyl)-3-phosphoshikimate. Phosphoenolpyruvate + Shikimate 3-phosphate <=> Orthophosphate + 5-O-(1-Carboxyvinyl)-3-phosphoshikimate (R03460, EC 2.5.1.19). Catalysed by 3-phosphoshikimate 1-carboxyvinyltransferase: aroA (RA178_11145).
(7) 5-O-(1-Carboxyvinyl)-3-phosphoshikimate => Chorismate. 5-O-(1-Carboxyvinyl)-3-phosphoshikimate <=> Chorismate + Orthophosphate (R01714, EC 4.2.3.5). Catalysed by chorismate synthase: aroC (RA178_08235).

Reaction sequence 2:
(1) Chorismate => Anthranilate. Chorismate + Ammonia <=> Anthranilate + Pyruvate + H2O (R00985, EC 4.1.3.27). Catalysed by anthranilate synthase component I: RA178_08460; anthranilate synthase component II: RA178_08455. Alternatively: Chorismate + L-Glutamine <=> Anthranilate + Pyruvate + L-Glutamate (R00986, EC 4.1.3.27). Catalysed by anthranilate synthase component I: RA178_08460; anthranilate synthase component II: RA178_08455.
(2) Anthranilate <=> N-(5-Phospho-D-ribosyl)anthranilate. N-(5-Phospho-D-ribosyl)anthranilate + Diphosphate <=> Anthranilate + 5-Phospho-alpha-D-ribose 1-diphosphate (R01073, EC 2.4.2.18). Catalysed by anthranilate phosphoribosyltransferase: trpD (RA178_08450).
(3) N-(5-Phospho-D-ribosyl)anthranilate <=> 1-(2-Carboxyphenylamino)-1-deoxy-D-ribulose 5-phosphate (R03509, EC 5.3.1.24). Catalysed by indole-3-glycerol phosphate synthase / phosphoribosylanthranilate isomerase: trpCF (RA178_08445).
(4) 1-(2-Carboxyphenylamino)-1-deoxy-D-ribulose 5-phosphate <=> Indoleglycerol phosphate. 1-(2-Carboxyphenylamino)-1-deoxy-D-ribulose 5-phosphate <=> Indoleglycerol phosphate + CO2 + H2O (R03508, EC 4.1.1.48). Catalysed by indole-3-glycerol phosphate synthase / phosphoribosylanthranilate isomerase: trpCF.
(5) Indoleglycerol phosphate <=> L-Tryptophan. L-Serine + Indoleglycerol phosphate <=> L-Tryptophan + D-Glyceraldehyde 3-phosphate + H2O (R02722, EC 4.2.1.20). Catalysed by tryptophan synthase alpha chain: trpA (RA178_08435); tryptophan synthase beta chain: trpB (RA178_08440).

Reaction sequence 3:
(1) Chorismate <=> Prephenate (R01715, EC 5.4.99.5). Catalysed by chorismate mutase / prephenate dehydratase: RA178_16050; chorismate mutase / prephenate dehydrogenase: tyrA (RA178_16075).
(2) Prephenate => Phenylpyruvate. Prephenate <=> Phenylpyruvate + H2O + CO2 (R01373, EC 4.2.1.51). Catalysed by chorismate mutase / prephenate dehydratase: RA178_16050.
(3) Phenylpyruvate <=> L-Phenylalanine. L-Phenylalanine + 2-Oxoglutarate <=> Phenylpyruvate + L-Glutamate (R00694, EC 2.6.1.1, 2.6.1.57, 2.6.1.9). Catalysed by aspartate aminotransferase: RA178_11140; histidinol-phosphate aminotransferase: hisC (RA178_10405); aromatic-amino-acid transaminase: RA178_11705.

Reaction sequence 4:
(1) Chorismate <=> Prephenate. Reaction R01715 (RA178_16050, tyrA), as in step 1 of reaction sequence 3.
(2) Prephenate <=> 3-(4-Hydroxyphenyl)pyruvate. Prephenate + NAD+ <=> 3-(4-Hydroxyphenyl)pyruvate + CO2 + NADH + H+ (R01728, EC 1.3.1.12). Catalysed by chorismate mutase / prephenate dehydrogenase: tyrA.
(3) 3-(4-Hydroxyphenyl)pyruvate <=> L-Tyrosine. L-Tyrosine + 2-Oxoglutarate <=> 3-(4-Hydroxyphenyl)pyruvate + L-Glutamate (R00734, EC 2.6.1.1, 2.6.1.57, 2.6.1.9). Catalysed by aspartate aminotransferase: RA178_11140; histidinol-phosphate aminotransferase: hisC; aromatic-amino-acid transaminase: RA178_11705.

Further reactions:
- Prephenate => L-Arogenate. Oxaloacetate + L-Arogenate <=> L-Aspartate + Prephenate (R01731, EC 2.6.1.57). Catalysed by aromatic-amino-acid transaminase: RA178_11705.
- L-Arogenate => L-Phenylalanine. L-Arogenate <=> L-Phenylalanine + H2O + CO2 (R00691, EC 4.2.1.51). Catalysed by chorismate mutase / prephenate dehydratase: RA178_16050.
- Indoleglycerol phosphate <=> Indole. Indoleglycerol phosphate <=> Indole + D-Glyceraldehyde 3-phosphate (R02340, EC 4.2.1.20). Catalysed by tryptophan synthase alpha chain: trpA; tryptophan synthase beta chain: trpB.
- Indole => L-Tryptophan. L-Serine + Indole <=> L-Tryptophan + H2O (R00674, EC 4.2.1.20). Catalysed by tryptophan synthase alpha chain: trpA; tryptophan synthase beta chain: trpB.
- L-Phenylalanine => L-Tyrosine. Tetrahydrobiopterin + L-Phenylalanine + Oxygen <=> Dihydrobiopterin + L-Tyrosine + H2O (R01795, EC 1.14.16.1). Catalysed by phenylalanine-4-hydroxylase: phhA (RA178_14975).

Name of this pathway: Phenylalanine, tyrosine and tryptophan biosynthesis - Shewanella oncorhynchi
KEGG pathway sog00400
Class: Metabolism > Amino acid metabolism

Modules complete in this genome:
- Shikimate pathway, phosphoenolpyruvate + erythrose-4P => chorismate (M00022)
- Tryptophan biosynthesis, chorismate => tryptophan (M00023)
- Phenylalanine biosynthesis, chorismate => phenylpyruvate => phenylalanine (M00024)
- Tyrosine biosynthesis, chorismate => HPP => tyrosine (M00025)
